A KEGG organism pathway
Organism: Candidatus Campylobacter infans (Prokaryotes > Bacteria > Campylobacterota > Campylobacter)
Genes are placed on KEGG's reference pathway by orthology. The organism may not use every step.

[Reaction sequence 1]
1. Oxaloacetate => Phosphoenolpyruvate. ATP + Oxaloacetate <=> ADP + Phosphoenolpyruvate + CO2 (R00341, EC 4.1.1.49). Catalysed by phosphoenolpyruvate carboxykinase (ATP): pckA (CINF_0916).
2. Phosphoenolpyruvate <=> 2-Phospho-D-glycerate. 2-Phospho-D-glycerate <=> Phosphoenolpyruvate + H2O (R00658, EC 4.2.1.11). Catalysed by enolase 1/2/3: eno (CINF_1753).
3. 2-Phospho-D-glycerate <=> 3-Phospho-D-glycerate (R01518, EC 5.4.2.12). Catalysed by 2,3-bisphosphoglycerate-independent phosphoglycerate mutase: pgm (CINF_0045).
4. 3-Phospho-D-glycerate <=> 3-Phospho-D-glyceroyl phosphate. ATP + 3-Phospho-D-glycerate <=> ADP + 3-Phospho-D-glyceroyl phosphate (R01512, EC 2.7.2.3). Catalysed by phosphoglycerate kinase: pgk (CINF_1574).
5. 3-Phospho-D-glyceroyl phosphate <=> D-Glyceraldehyde 3-phosphate. D-Glyceraldehyde 3-phosphate + Orthophosphate + NAD+ <=> 3-Phospho-D-glyceroyl phosphate + NADH + H+ (R01061, EC 1.2.1.12). Catalysed by glyceraldehyde 3-phosphate dehydrogenase (phosphorylating): gapA (CINF_1575).
6. D-Glyceraldehyde 3-phosphate <=> Glycerone phosphate (R01015, EC 5.3.1.1). Catalysed by triosephosphate isomerase (TIM): tpiA (CINF_1573).
7. Glycerone phosphate + D-Glyceraldehyde 3-phosphate <=> D-Fructose 1,6-bisphosphate. D-Fructose 1,6-bisphosphate <=> Glycerone phosphate + D-Glyceraldehyde 3-phosphate (R01068, EC 4.1.2.13). Catalysed by fructose-bisphosphate aldolase, class II: fbaA (CINF_0447).
8. D-Fructose 1,6-bisphosphate => D-Fructose 6-phosphate. D-Fructose 1,6-bisphosphate + H2O <=> D-Fructose 6-phosphate + Orthophosphate (R00762, EC 3.1.3.11). Catalysed by fructose-1,6-bisphosphatase I: fbp (CINF_1155).

[Further reactions]
  alpha-D-Glucose 6-phosphate <=> D-Fructose 6-phosphate (R13199, EC 5.3.1.9). Catalysed by glucose-6-phosphate isomerase: pgi (CINF_0055).
  Pyruvate <=> Acetyl-CoA. 2 Reduced ferredoxin + Acetyl-CoA + CO2 + 2 H+ <=> 2 Oxidized ferredoxin + Pyruvate + CoA (R01196, EC 1.2.7.1, 1.2.7.11). Catalysed by 2-oxoglutarate/2-oxoacid ferredoxin oxidoreductase subunit alpha: oorA (CINF_0677); 2-oxoglutarate/2-oxoacid ferredoxin oxidoreductase subunit beta: oorB (CINF_0678); pyruvate-ferredoxin/flavodoxin oxidoreductase: por (CINF_0512).
  alpha-D-Glucose 6-phosphate <=> beta-D-Glucose 6-phosphate (R02739, EC 5.3.1.9). Catalysed by glucose-6-phosphate isomerase: pgi.
  alpha-D-Glucose 6-phosphate <=> beta-D-Fructose 6-phosphate (R02740, EC 5.3.1.9). Catalysed by glucose-6-phosphate isomerase: pgi.
  Ethanol <=> Acetaldehyde. Ethanol + NADP+ <=> Acetaldehyde + NADPH + H+ (R00746, EC 1.1.1.2). Catalysed by alcohol dehydrogenase (NADP+): CINF_0058, CINF_0066.
  D-Glucose 1-phosphate <=> alpha-D-Glucose 6-phosphate (R00959, EC 5.4.2.2). Catalysed by phosphomannomutase / phosphoglucomutase: CINF_0158.

This pathway is Glycolysis / Gluconeogenesis - Candidatus Campylobacter infans.
KEGG pathway cinf00010
Class: Metabolism > Carbohydrate metabolism

[Modules complete in this genome]
  Gluconeogenesis, oxaloacetate => fructose-6P (M00003)
  Pyruvate oxidation, pyruvate => acetyl-CoA (M00307)
